One subsystem of EMBL GEMs Sulfitobacter pontiacus DSM 10014, a genome-scale metabolic model of Sulfitobacter pontiacus DSM 10014: 9 reactions and 10 genes.
The model file names no subsystems; reactions are grouped by the subsystem or pathway that their identifiers have in BiGG, VMH, KEGG or MetaCyc, so a group may be only a fragment of its pathway.

reaction | equation | compartment | EC | gene rule | PMID
Oxoglutarate dehydrogenase (dihydrolipoamide S-succinyltransferase) | CoA + S Succinyldihydrolipoamide → Succinyl-CoA + Dihydrolipoamide | cytosol | 2.3.1.61 | odhB [WP_074635944_1] | -
Succinyl-CoA synthetase (ADP-forming) | ATP + CoA + Succinate ⇌ ADP + Phosphate + Succinyl-CoA | cytosol | 6.2.1.5 | sucD [WP_009826038_1] and sucC [WP_009826041_1] | -
Fumarase | Fumarate + H2O ⇌ L-Malate | cytosol | 4.2.1.2 | fumC [WP_005853673_1] | -
Malate dehydrogenase | L-Malate + NAD+ ⇌ H+ + NADH + Oxaloacetate | cytosol | 1.1.1.37 | AB1495_RS09100 [WP_074635225_1] or mdh [WP_074635930_1] | -
Citrate synthase | Acetyl-CoA + H2O + Oxaloacetate → Citrate + CoA + H+ | cytosol | 2.3.3.3 | gltA [WP_037944428_1] | -
Aconitase | Citrate ⇌ Isocitrate | cytosol | 4.2.1.3 | acnA [WP_037944577_1] | -
Aconitase (half-reaction B, Isocitrate hydro-lyase) | Cis-Aconitate + H2O ⇌ Isocitrate | cytosol | 4.2.1.3 | acnA [WP_037944577_1] | -
Isocitrate dehydrogenase (NADP) | Isocitrate + NADP+ ⇌ 2-Oxoglutarate + CO2 + NADPH | cytosol | 1.1.1.42 | AB1495_RS12905 [WP_009826912_1] or AB1495_RS04070 [WP_074637269_1] | -
Aconitase (half-reaction A, Citrate hydro-lyase) | Citrate ⇌ Cis-Aconitate + H2O | cytosol | 4.2.1.3 | acnA [WP_037944577_1] | -

Genes: acnA, odhB, gltA, fumC, AB1495_RS12905, AB1495_RS04070, AB1495_RS09100, mdh, sucD, sucC

Subsystem: Citric Acid Cycle